Organism: Thiothrix caldifontis. Proteins placed by automatic annotation (unreviewed entries).

Sub-pathway: ADP-L-glycero-beta-D-manno-heptose from D-glycero-beta-D-manno-heptose 7-phosphate
Step 1 of 4: D-glycero-beta-D-manno-heptose-7-phosphate kinase (EC 2.7.1.167); D-glycero-beta-D-manno-heptose 1-phosphate adenylyltransferase (EC 2.7.7.70). Genes: hldE (SAMN05660964_02629, A0A1H4EKM4)
  D-glycero-beta-D-manno-heptose 7-phosphate + ATP = D-glycero-beta-D-manno-heptose 1,7-bisphosphate + ADP + H(+) [RHEA:27473]
  D-glycero-beta-D-manno-heptose 1-phosphate + ATP + H(+) = ADP-D-glycero-beta-D-manno-heptose + diphosphate [RHEA:27465]

Pathway: ADP-L-glycero-beta-D-manno-heptose biosynthesis (nucleotide-sugar biosynthesis) in Thiothrix caldifontis.
